One subsystem of EMBL GEMs Lactobacillus ceti DSM 22408, a genome-scale metabolic model of Lactobacillus ceti DSM 22408: 7 reactions and 3 genes.
The model file names no subsystems; reactions are grouped by the subsystem or pathway that their identifiers have in BiGG, VMH, KEGG or MetaCyc, so a group may be only a fragment of its pathway.

1. Formate-tetrahydrofolate ligase, EC 6.3.4.3
   ATP + Formate + 5,6,7,8-Tetrahydrofolate => 10-Formyltetrahydrofolate + ADP + Phosphate  (cytosol)
   Genes: WP_027107246.1

2. Methenyltetrahydrofolate cyclohydrolase, EC 3.5.4.9
   H2O + 5,10-Methenyltetrahydrofolate <=> 10-Formyltetrahydrofolate + H+  (cytosol)
   Genes: WP_027107073.1 or WP_027107246.1

3. Glycolaldehyde dehydrogenase, EC 1.2.1.21
   Glycolaldehyde + H2O + NAD+ => Glycolate + 2 H+ + NADH  (cytosol)

4. Methylenetetrahydrofolate dehydrogenase (NADP), EC 1.5.1.5
   5,10-Methylenetetrahydrofolate + NADP+ <=> 5,10-Methenyltetrahydrofolate + NADPH  (cytosol)
   Genes: WP_027107073.1

5. Methylenetetrahydrofolate dehydrogenase  NAD, EC 1.5.1.15
   5,10-Methylenetetrahydrofolate + NAD+ => 5,10-Methenyltetrahydrofolate + NADH  (cytosol)

6. Dihydrofolate reductase
   7,8-Dihydrofolate + NADP+ <=> NADPH + Folate  (cytosol)
   Genes: WP_027107179.1

7. Folate reductase, EC 1.5.1.3
   NADPH + Folate => 7,8-Dihydrofolate + NADP+  (cytosol)

Subsystem: Folate Metabolism